A KEGG organism pathway
Organism: Drosophila ananassae (Eukaryotes > Animals > Insects > Diptera)
Derived from the reference map by orthology, which does not show that the pathway is active here.

[Reactions]
Thiamin monophosphate => Thiamine. Thiamin monophosphate + H2O <=> Thiamine + Orthophosphate (R02135, EC 3.1.3.1, 3.1.3.2). Catalysed by alkaline phosphatase: Alp10 (6493325), 6495175, Alp7 (6495177), Alp6 (6495325), Alp12 (6497539), 6499794, 6500002, Alp4 (6505584), Alp1 (6506201), Alp9 (6506620); low molecular weight phosphotyrosine protein phosphatase: 6500925.
Thiamine => Thiamin diphosphate. ATP + Thiamine <=> AMP + Thiamin diphosphate (R00619, EC 2.7.6.2). Catalysed by thiamine pyrophosphokinase: 6501173.
Thiamin diphosphate => Thiamin triphosphate. Thiamin diphosphate + ADP <=> Thiamin triphosphate + AMP (R11319, EC 2.7.4.3). Catalysed by adenylate kinase: Ak2 (6495737), 6507622.
[Enzyme]-cysteine + L-Cysteine => [Enzyme]-S-sulfanylcysteine. [Enzyme]-cysteine + L-Cysteine <=> [Enzyme]-S-sulfanylcysteine + L-Alanine (R07460, EC 2.8.1.7). Catalysed by cysteine desulfurase: Nfs1 (6497235).

This pathway is Thiamine metabolism - Drosophila ananassae.
KEGG pathway dan00730
Class: Metabolism > Metabolism of cofactors and vitamins
